Folate biosynthesis - Andreesenella acetica
KEGG pathway cace00790
Organism: Andreesenella acetica (Prokaryotes > Bacteria > Clostridia > Andreesenella)
The steps and any description are KEGG's general ones. This genome's genes are matched to them by orthology.
Class: Metabolism > Metabolism of cofactors and vitamins

[Tetrahydrofolate biosynthesis, GTP => THF (module M00126, partly present)]
Step 1: GTP => Formamidopyrimidine nucleoside triphosphate. GTP + H2O <=> Formamidopyrimidine nucleoside triphosphate (R00428, EC 3.5.4.16). Catalysed by GTP cyclohydrolase IA: folE (CACET_c09210).
Step 2: Formamidopyrimidine nucleoside triphosphate => 2,5-Diaminopyrimidine nucleoside triphosphate. Formamidopyrimidine nucleoside triphosphate + H2O <=> 2,5-Diaminopyrimidine nucleoside triphosphate + Formate (R05046, EC 3.5.4.16). Catalysed by GTP cyclohydrolase IA: folE.
Step 3: 2,5-Diaminopyrimidine nucleoside triphosphate <=> 2,5-Diamino-6-(5'-triphosphoryl-3',4'-trihydroxy-2'-oxopentyl)-amino-4-oxopyrimidine (R05048, EC 3.5.4.16). Catalysed by GTP cyclohydrolase IA: folE.
Step 4: 2,5-Diamino-6-(5'-triphosphoryl-3',4'-trihydroxy-2'-oxopentyl)-amino-4-oxopyrimidine => 7,8-Dihydroneopterin 3'-triphosphate. 7,8-Dihydroneopterin 3'-triphosphate + H2O <=> 2,5-Diamino-6-(5'-triphosphoryl-3',4'-trihydroxy-2'-oxopentyl)-amino-4-oxopyrimidine (R04639, EC 3.5.4.16). Catalysed by GTP cyclohydrolase IA: folE.
Step 5: 7,8-Dihydroneopterin 3'-triphosphate => Dihydroneopterin phosphate. Reaction R04638. No gene is listed for this step.
Step 6: Dihydroneopterin phosphate => 7,8-Dihydroneopterin. Reaction R04621. No gene is listed for this step.
Step 7: 7,8-Dihydroneopterin => 6-(Hydroxymethyl)-7,8-dihydropterin. 7,8-Dihydroneopterin <=> Glycolaldehyde + 6-(Hydroxymethyl)-7,8-dihydropterin (R03504, EC 4.1.2.25). Catalysed by 7,8-dihydroneopterin aldolase/epimerase/oxygenase: folB (CACET_c09230).
Step 8: 6-(Hydroxymethyl)-7,8-dihydropterin => 6-Hydroxymethyl-7,8-dihydropterin diphosphate. ATP + 6-(Hydroxymethyl)-7,8-dihydropterin <=> AMP + 6-Hydroxymethyl-7,8-dihydropterin diphosphate (R03503, EC 2.7.6.3). Catalysed by 2-amino-4-hydroxy-6-hydroxymethyldihydropteridine diphosphokinase: folK (CACET_c09240).
Step 9: From the product of step 7: 6-(Hydroxymethyl)-7,8-dihydropterin => Dihydropteroate. 6-(Hydroxymethyl)-7,8-dihydropterin + 4-Aminobenzoate <=> Dihydropteroate + H2O (R03066, EC 2.5.1.15). Catalysed by dihydropteroate synthase: folP (CACET_c09220).
Step 10: From the product of step 8: 6-Hydroxymethyl-7,8-dihydropterin diphosphate => Dihydropteroate. 6-Hydroxymethyl-7,8-dihydropterin diphosphate + 4-Aminobenzoate <=> Diphosphate + Dihydropteroate (R03067, EC 2.5.1.15). Catalysed by dihydropteroate synthase: folP.
Step 11: Dihydropteroate => Dihydrofolate. ATP + Dihydropteroate + L-Glutamate <=> ADP + Orthophosphate + Dihydrofolate (R02237, EC 6.3.2.12, 6.3.2.17). Catalysed by dihydrofolate synthase / folylpolyglutamate synthase: folC (CACET_c07790).
Step 12: Dihydrofolate <=> Tetrahydrofolate. Reaction R00936 or R00939. No gene is listed for this step.

[PreQ1 biosynthesis, GTP => 7-Aminomethyl-7-deazaguanine (module M00988, partly present)]
Step 1: GTP => Formamidopyrimidine nucleoside triphosphate. Reaction R00428 (folE), as in step 1 of module M00126.
Step 2: Formamidopyrimidine nucleoside triphosphate => 2,5-Diaminopyrimidine nucleoside triphosphate. Reaction R05046 (folE), as in step 2 of module M00126.
Step 3: 2,5-Diaminopyrimidine nucleoside triphosphate => 2,5-Diamino-6-(5'-triphosphoryl-3',4'-trihydroxy-2'-oxopentyl)-amino-4-oxopyrimidine. Reaction R05048 (folE), as in step 3 of module M00126.
Step 4: 2,5-Diamino-6-(5'-triphosphoryl-3',4'-trihydroxy-2'-oxopentyl)-amino-4-oxopyrimidine => 7,8-Dihydroneopterin 3'-triphosphate. Reaction R04639 (folE), as in step 4 of module M00126.
Step 5: 7,8-Dihydroneopterin 3'-triphosphate => 6-Carboxy-5,6,7,8-tetrahydropterin. 7,8-Dihydroneopterin 3'-triphosphate + H2O <=> 6-Carboxy-5,6,7,8-tetrahydropterin + Acetaldehyde + Triphosphate (R09959, EC 4.1.2.50). Catalysed by 6-pyruvoyltetrahydropterin/6-carboxytetrahydropterin synthase: queD (CACET_c29240).
Step 6: 6-Carboxy-5,6,7,8-tetrahydropterin => 7-Carboxy-7-carbaguanine. 6-Carboxy-5,6,7,8-tetrahydropterin <=> 7-Carboxy-7-carbaguanine + Ammonia (R10002, EC 4.3.99.3). Catalysed by 7-carboxy-7-deazaguanine synthase: queE (CACET_c29230).
Step 7: 7-Carboxy-7-carbaguanine => 7-Cyano-7-carbaguanine. 2 ATP + Ammonia + 7-Carboxy-7-carbaguanine <=> 2 AMP + 2 Diphosphate + 7-Cyano-7-carbaguanine (R09978, EC 6.3.4.20). Catalysed by 7-cyano-7-deazaguanine synthase: queC (CACET_c29220).
Step 8: 7-Cyano-7-carbaguanine => 7-Aminomethyl-7-carbaguanine. Reaction R07605. No gene is listed for this step.

[Molybdenum cofactor biosynthesis, GTP => molybdenum cofactor (module M00880, partly present)]
Step 1: GTP => (8S)-3',8-Cyclo-7,8-dihydroguanosine 5'-triphosphate. GTP + S-Adenosyl-L-methionine + Reduced acceptor <=> (8S)-3',8-Cyclo-7,8-dihydroguanosine 5'-triphosphate + 5'-Deoxyadenosine + L-Methionine + Acceptor (R09394, EC 4.1.99.22). Catalysed by GTP 3',8-cyclase: moaA (CACET_c32670).
Step 2: (8S)-3',8-Cyclo-7,8-dihydroguanosine 5'-triphosphate => Precursor Z. (8S)-3',8-Cyclo-7,8-dihydroguanosine 5'-triphosphate + H2O <=> Precursor Z + Diphosphate (R11372, EC 4.6.1.17). Catalysed by cyclic pyranopterin monophosphate synthase: moaC (CACET_c15040).
Step 3: Precursor Z => Molybdopterin. Reaction R09395. No gene is listed for this step.
Step 4: Molybdopterin => Adenylated molybdopterin. ATP + Molybdopterin <=> Diphosphate + Adenylated molybdopterin (R09726, EC 2.7.7.75). Catalysed by molybdopterin adenylyltransferase: mog (CACET_c15050).
Step 5: Adenylated molybdopterin => Molybdoenzyme molybdenum cofactor. Adenylated molybdopterin + Molybdate <=> Molybdoenzyme molybdenum cofactor + AMP + H2O (R09735, EC 2.10.1.1). Catalysed by molybdopterin molybdotransferase: moeA2 (CACET_c04490), moeA3 (CACET_c08510), CACET_c14230, moeA4 (CACET_c14240).

[Further reactions]
  GTP => 2,5-Diamino-6-(5-phospho-D-ribosylamino)pyrimidin-4(3H)-one. GTP + 4 H2O <=> Formate + 2,5-Diamino-6-(5-phospho-D-ribosylamino)pyrimidin-4(3H)-one + 2 Orthophosphate (R00425, EC 3.5.4.25). Catalysed by 3,4-dihydroxy 2-butanone 4-phosphate synthase / GTP cyclohydrolase II: ribBA (CACET_c35190).
  7,8-Dihydroneopterin 3'-triphosphate => 6-Pyruvoyltetrahydropterin. 7,8-Dihydroneopterin 3'-triphosphate <=> 6-Pyruvoyltetrahydropterin + Triphosphate (R04286, EC 4.2.3.12). Catalysed by 6-pyruvoyltetrahydropterin/6-carboxytetrahydropterin synthase: queD.
  7,8-Dihydroneopterin => 7,8-Dihydroxanthopterin. 7,8-Dihydroneopterin + Oxygen <=> 7,8-Dihydroxanthopterin + Formate + Glycolaldehyde (R11037, EC 1.13.11.81). Catalysed by 7,8-dihydroneopterin aldolase/epimerase/oxygenase: folB.
  7,8-Dihydroneopterin <=> 7,8-Dihydromonapterin (R11073, EC 5.1.99.8). Catalysed by 7,8-dihydroneopterin aldolase/epimerase/oxygenase: folB.
  4-(beta-D-Ribofuranosyl)aniline 5'-phosphate + 6-Hydroxymethyl-7,8-dihydropterin diphosphate => N-[(7,8-Dihydropterin-6-yl)methyl]-4-(beta-D-ribofuranosyl)aniline 5'-phosphate. 6-Hydroxymethyl-7,8-dihydropterin diphosphate + 4-(beta-D-Ribofuranosyl)aniline 5'-phosphate <=> N-[(7,8-Dihydropterin-6-yl)methyl]-4-(beta-D-ribofuranosyl)aniline 5'-phosphate + Diphosphate (R10339, EC 2.5.1.105). Catalysed by 7,8-dihydropterin-6-yl-methyl-4-(beta-D-ribofuranosyl)aminobenzene 5'-phosphate synthase: CACET_c35540.
  Tetrahydrofolate <=> THF-L-glutamate. ATP + Tetrahydrofolate + L-Glutamate <=> ADP + Orthophosphate + THF-L-glutamate (R00942, EC 6.3.2.17). Catalysed by dihydrofolate synthase / folylpolyglutamate synthase: folC.
  Molybdoenzyme molybdenum cofactor => Guanylyl molybdenum cofactor. Molybdoenzyme molybdenum cofactor + GTP <=> Guanylyl molybdenum cofactor + Diphosphate (R11581, EC 2.7.7.77). Catalysed by molybdenum cofactor guanylyltransferase: mobA (CACET_c22650).
  Molybdoenzyme molybdenum cofactor => Cytidylyl molybdenum cofactor. Molybdoenzyme molybdenum cofactor + CTP <=> Cytidylyl molybdenum cofactor + Diphosphate (R11582, EC 2.7.7.76). Catalysed by molybdenum cofactor cytidylyltransferase: CACET_c11280.
  Chorismate => 4-Amino-4-deoxychorismate. Chorismate + L-Glutamine <=> 4-Amino-4-deoxychorismate + L-Glutamate (R01716, EC 2.6.1.85). Catalysed by para-aminobenzoate synthetase component II: trpG (CACET_c09180); para-aminobenzoate synthetase component I: pabB (CACET_c09190).
  THF-polyglutamate <=> THF-polyglutamate. ATP + THF-polyglutamate(n) + L-Glutamate <=> ADP + Orthophosphate + THF-polyglutamate(n+1) (R04241, EC 6.3.2.17). Catalysed by dihydrofolate synthase / folylpolyglutamate synthase: folC.
